One subsystem of Path2Models BMID000000141354, a genome-scale metabolic model of Drosophila pseudoobscura pseudoobscura: 19 reactions and 39 genes.
The model assigns no subsystems; reactions are grouped by the KEGG pathway of their KEGG reaction, so a group may be only a fragment of its pathway. Arrows are two-way because the pipeline did not curate directions.

1. (S)-3-Hydroxybutanoyl-CoA hydro-lyase, EC 4.2.1.-, 4.2.1.116, 4.2.1.17, 4.2.1.55
   H2O + crotonoyl-CoA(4-) ⇌ (S)-3-hydroxybutanoyl-CoA(4-)  (intracellular)
   Genes: Dpse_GA18151 or Dpse_GA19673

2. Acetyl-CoA:acetyl-CoA C-acetyltransferase, EC 2.3.1.16, 2.3.1.9
   CoA + acetoacetyl-CoA(4-) ⇌ 2 acetyl-CoA(4-)  (intracellular)
   Genes: Dpse_GA10651 or Dpse_GA21576

3. N6-(L-1,3-Dicarboxypropyl)-L-lysine:NADP+ oxidoreductase (L-lysine-forming), EC 1.5.1.7, 1.5.1.8
   H2O + L-saccharopine + NADP(+) ⇌ H(+) + 2-oxoglutarate + NADPH + L-lysinium(1+)  (intracellular)
   Genes: Dpse_GA20134

4. 4-Trimethylammoniobutanoate,2-oxoglutarate:oxygen oxidoreductase (3-hydroxylating), EC 1.14.11.1
   CO(2) + succinate(2-) + carnitine ⇌ 2-oxoglutarate + dioxygen + 4-(trimethylammonio)butanoate  (intracellular)
   Genes: Dpse_GA10576 or Dpse_GA18803

5. 4-Trimethylammoniobutanal:NAD+ 1-oxidoreductase, EC 1.2.1.3, 1.2.1.47
   H2O + NAD(+) + 4-trimethylammoniobutanal ⇌ 2 H(+) + NADH(2-) + 4-(trimethylammonio)butanoate  (intracellular)
   Genes: Dpse_GA15986 or Dpse_GA17661 or Dpse_GA21924 or Dpse_GA22496 or Dpse_GA25309

6. N6-(L-1,3-Dicarboxypropyl)-L-lysine:NAD+ oxidoreductase, EC 1.5.1.9
   H2O + L-saccharopine + NAD(+) ⇌ H(+) + NADH(2-) + allysine zwitterion + L-glutamate  (intracellular)
   Genes: Dpse_GA20134

7. L-2-Aminoadipate-6-semialdehyde:NAD+ 6-oxidoreductase, EC 1.2.1.-, 1.2.1.31
   H2O + allysine zwitterion + NAD(+) ⇌ 2 H(+) + NADH(2-) + L-2-aminoadipate  (intracellular)
   Genes: Dpse_GA21924

8. L-2-Aminoadipate-6-semialdehyde:NADP+ 6-oxidoreductase, EC 1.2.1.31
   H2O + allysine zwitterion + NADP(+) ⇌ 2 H(+) + L-2-aminoadipate + NADPH  (intracellular)
   Genes: Dpse_GA21924

9. Butanoyl-CoA:(acceptor) 2,3-oxidoreductase, EC 1.3.1.44, 1.3.8.1, 1.3.99.2
   H(+) + NADH(2-) + crotonoyl-CoA(4-) ⇌ butanoyl-CoA + NAD(+)  (intracellular)
   Genes: Dpse_GA18369 or Dpse_GA11516 or Dpse_GA14550 or Dpse_GA17761 or Dpse_GA18591 or Dpse_GA21857 or Dpse_GA21980 or Dpse_GA21981

10. N6-(L-1,3-Dicarboxypropyl)-L-lysine:NAD+ oxidoreductase (L-lysine-forming), EC 1.5.1.7
   H2O + L-saccharopine + NAD(+) ⇌ H(+) + NADH(2-) + 2-oxoglutarate + L-lysinium(1+)  (intracellular)
   Genes: Dpse_GA20134

11. Protein lysine,2-oxoglutarate:oxygen oxidoreductase (5-hydroxylating), EC 1.14.11.4
   CO(2) + H2O + succinate(2-) + a [procollagen]-5-hydroxy-L-lysine ⇌ 2-oxoglutarate + dioxygen + Protein lysine  (intracellular)
   Genes: Dpse_GA19434

12. R03875, EC 2.1.1.43, 2.1.1.59, 2.1.1.60
   H(+) + S-adenosyl-L-homocysteine + Protein N6-methyl-L-lysine ⇌ S-adenosyl-L-methionine + Protein lysine  (intracellular)
   Genes: Dpse_GA10209 or Dpse_GA14357 or Dpse_GA15565 or Dpse_GA17259 or Dpse_GA17728 or Dpse_GA18262 or Dpse_GA18567 or Dpse_GA19622 or Dpse_GA21391 or Dpse_GA22871 or Dpse_GA24879 or Dpse_GA26260 or Dpse_GA27210

13. S-adenosyl-L-methionine:cytochrome-c-L-lysine N6-methyltransferase, EC 2.1.1.43, 2.1.1.59, 2.1.1.60
   S-adenosyl-L-homocysteine + protein N6,N6-dimethyl-L-lysine ⇌ S-adenosyl-L-methionine + Protein N6-methyl-L-lysine  (intracellular)
   Genes: Dpse_GA10209 or Dpse_GA14357 or Dpse_GA15565 or Dpse_GA17259 or Dpse_GA17728 or Dpse_GA18262 or Dpse_GA18567 or Dpse_GA19622 or Dpse_GA21391 or Dpse_GA22871 or Dpse_GA24879 or Dpse_GA26260 or Dpse_GA27210

14. S-adenosyl-L-methionine:cytochrome-c-L-lysine N6-methyltransferase, EC 2.1.1.43, 2.1.1.59, 2.1.1.60
   S-adenosyl-L-homocysteine + Protein N6,N6,N6-trimethyl-L-lysine ⇌ S-adenosyl-L-methionine + protein N6,N6-dimethyl-L-lysine  (intracellular)
   Genes: Dpse_GA10209 or Dpse_GA14357 or Dpse_GA15565 or Dpse_GA17259 or Dpse_GA17728 or Dpse_GA18262 or Dpse_GA18567 or Dpse_GA19622 or Dpse_GA21391 or Dpse_GA22871 or Dpse_GA24879 or Dpse_GA26260 or Dpse_GA27210

15. N6-(L-1,3-Dicarboxypropyl)-L-lysine:NADP+ oxidoreductase, EC 1.5.1.10, 1.5.1.9
   H2O + L-saccharopine + NADP(+) ⇌ H(+) + allysine zwitterion + NADPH + L-glutamate  (intracellular)
   Genes: Dpse_GA20134

16. UDPgalactose:procollagen-5-hydroxy-L-lysine D-galactosyltransferase, EC 2.4.1.50
   H(+) + UDP + procollagen 5-(D-galactosyloxy)-L-lysine ⇌ UDP-alpha-D-galactose + a [procollagen]-5-hydroxy-L-lysine  (intracellular)
   Genes: Dpse_GA16561

17. 2-Oxoadipate:lipoamde 2-oxidoreductase(decarboxylating and acceptor-succinylating), EC 1.2.4.2
   2 H(+) + 2-oxoadipate(2-) + Enzyme N6-(lipoyl)lysine ⇌ CO(2) + [Dihydrolipoyllysine-residue succinyltransferase] S-glutaryldihydrolipoyllysine  (intracellular)
   Genes: Dpse_GA11127 or Dpse_GA16827

18. Glutaryl-CoA:dihydrolipoamide S-succinyltransferase, EC 2.3.1.61
   dihydrolipoylprotein + glutaryl-CoA(5-) ⇌ CoA + [Dihydrolipoyllysine-residue succinyltransferase] S-glutaryldihydrolipoyllysine  (intracellular)
   Genes: Dpse_GA26154

19. Glutaryl-CoA:(acceptor) 2,3-oxidoreductase (decarboxylating), EC 1.3.8.6, 1.3.99.7
   CO(2) + crotonoyl-CoA(4-) + a reduced electron-transfer flavoprotein ⇌ Electron-transferring flavoprotein + glutaryl-CoA(5-)  (intracellular)
   Genes: Dpse_GA21870

Subsystem: Lysine degradation